Pathway: Degradation of flavonoids - Gordonia iterans
KEGG pathway git00946
Organism: Gordonia iterans (Prokaryotes > Bacteria > Actinomycetota > Gordonia)
The steps and any description are KEGG's general ones. This genome's genes are matched to them by orthology.
Class: Metabolism > Biosynthesis of other secondary metabolites

Flavonoids are polyphenolic compounds with the C6-C3-C6 skeleton structure. Natural flavonoids, including their O-glycoside and C-glycoside forms, are synthesized as plant secondary metabolites and thus ubiquitously found in foods of plant origin. Because of the potential health benefits of dietary flavonoids, there has been much interest in characterizing the involvement of gut microbiome and identifying key metabolites and their interactions. For example, equol metabolized from soy products is known to have estrogenic activity.

## Reactions
Daidzin => Daidzein. Daidzin + H2O <=> Daidzein + beta-D-Glucose (R13051, EC 3.2.1.21). Catalysed by beta-glucosidase: C6V83_03075, C6V83_05545.
Genistin => Genistein. Genistin + H2O <=> Genistein + beta-D-Glucose (R13052, EC 3.2.1.21). Catalysed by beta-glucosidase: C6V83_03075, C6V83_05545.
Isoquercitrin => Quercetin. Isoquercitrin + H2O <=> Quercetin + beta-D-Glucose (R13065, EC 3.2.1.21). Catalysed by beta-glucosidase: C6V83_03075, C6V83_05545.
Naringenin 7-O-beta-D-glucoside => Naringenin. Naringenin 7-O-beta-D-glucoside + H2O <=> Naringenin + beta-D-Glucose (R13081, EC 3.2.1.21). Catalysed by beta-glucosidase: C6V83_03075, C6V83_05545.
